Novobiocin biosynthesis - Leclercia pneumoniae
KEGG pathway lpnu00401
Organism: Leclercia pneumoniae (Prokaryotes > Bacteria > Enterobacteria > Leclercia)
Derived from the reference map by orthology, which does not show that the pathway is active here.
Only part of this genome's gene assignments is listed here.
Class: Metabolism > Biosynthesis of other secondary metabolites

Reactions:
- L-Tyrosine <=> 3-(4-Hydroxyphenyl)pyruvate. L-Tyrosine + 2-Oxoglutarate <=> 3-(4-Hydroxyphenyl)pyruvate + L-Glutamate (R00734, EC 2.6.1.1, 2.6.1.57, 2.6.1.9). Catalysed by aspartate aminotransferase: aspC (KQ929_13420); histidinol-phosphate aminotransferase: hisC (KQ929_07080); aromatic-amino-acid transaminase: tyrB (KQ929_19215).
- Prephenate => 3-(4-Hydroxyphenyl)pyruvate. Prephenate + NAD+ <=> 3-(4-Hydroxyphenyl)pyruvate + CO2 + NADH + H+ (R01728, EC 1.3.1.12). Catalysed by chorismate mutase / prephenate dehydrogenase: tyrA (KQ929_04780).
